A KEGG organism pathway
Organism: Rhopilema esculentum (Eukaryotes > Animals > other Eumetazoa > Cnidarians)
The steps and any description are KEGG's general ones. This genome's genes are matched to them by orthology.
Only part of this genome's gene assignments is listed here.

[Genes]
  135693317: tumor necrosis factor receptor superfamily member 16-like [K02583]
  135684819: neural cell adhesion molecule 2-like isoform X1 [K06491]
  135690027: Niemann-Pick C1 protein [K12385]

The pathway described above: Virion - Ebolavirus, Lyssavirus and Morbillivirus - Rhopilema esculentum
KEGG pathway res03265
Class: Genetic Information Processing > Information processing in viruses
